Organism: Actinokineospora UTMC 2448, genome GCF_024760565.1 (Actinomycetota); 8 of 13 orthologous groups of one pathway present.

- PanB, Ketopantoate hydroxymethyltransferase (COG0413; EC 2.1.2.11): Actkin_RS04755 (WP_189208215.1, 286 aa)
- PanD, Aspartate 1-decarboxylase (COG0853; EC 4.1.1.11): Actkin_RS01735 (WP_189208739.1, 152 aa)
- GadA, Aspartate 1-decarboxylase (COG0076; EC 4.1.1.11): Actkin_RS09005 (WP_258906670.1, 442 aa), Actkin_RS17890 (WP_258903496.1, 457 aa), Actkin_RS21155 (WP_258903942.1, 744 aa)
- PanC, Pantothenate synthetase (pantoate--beta-alanine ligase, AMP-forming) (COG0414; EC 6.3.2.1): Actkin_RS01730 (WP_258905602.1, 287 aa)
- CoaA, Pantothenate kinase (COG1072; EC 2.7.1.33): Actkin_RS00625 (WP_189208917.1, 308 aa), Actkin_RS31570 (WP_258905272.1, 199 aa)
- CoaBC, Phosphopantothenoylcysteine synthetase (COG0452; EC 4.1.1.36;EC 6.3.2.5): Actkin_RS10195 (WP_258906848.1, 415 aa), Actkin_RS10230 (WP_189214419.1, 166 aa)
- CoaD, Phosphopantetheine adenylyltransferase (COG0669; EC 2.7.7.3): Actkin_RS24655 (WP_189213367.1, 160 aa)
- CoaE, Dephospho-CoA kinase (COG0237; EC 2.7.1.24): Actkin_RS20375 (WP_258903828.1, 387 aa)
Not found in this genome: PanE (COG1893), aPPS (COG1701), PanK (COG5146), PoK (COG1829), CAB4 (COG1019)

Pathway or system: Pantothenate/CoA biosynthesis.
